FMN biosynthesis in Anoxybacteroides voinovskiense

Class: Cofactor biosynthesis. Proteins placed by automatic annotation (unreviewed entries).

Sub-pathway: FMN from riboflavin (ATP route)
Step 1 of 1: riboflavin kinase (EC 2.7.1.26); FAD synthase (EC 2.7.7.2). Genes: GGR02_000447 (A0A840DH55)
  riboflavin + ATP = FMN + ADP + H(+) [RHEA:14357]
  FMN + ATP + H(+) = FAD + diphosphate [RHEA:17237]
